A KEGG organism pathway
Organism: Ochrobactrum quorumnocens (Prokaryotes > Bacteria > Alphaproteobacteria > Ochrobactrum)
The steps and any description are KEGG's general ones. This genome's genes are matched to them by orthology.

Reaction sequence 1
1) 5-Phospho-alpha-D-ribose 1-diphosphate <=> 1-(5-Phospho-D-ribosyl)-ATP. 1-(5-Phospho-D-ribosyl)-ATP + Diphosphate <=> ATP + 5-Phospho-alpha-D-ribose 1-diphosphate (R01071, EC 2.4.2.17). Catalysed by ATP phosphoribosyltransferase: hisG (CES85_4832); ATP phosphoribosyltransferase regulatory subunit: CES85_4833.
2) 1-(5-Phospho-D-ribosyl)-ATP => Phosphoribosyl-AMP. 1-(5-Phospho-D-ribosyl)-ATP + H2O <=> Phosphoribosyl-AMP + Diphosphate (R04035, EC 3.6.1.31). Catalysed by phosphoribosyl-ATP pyrophosphohydrolase: hisE (CES85_2608).
3) Phosphoribosyl-AMP => 5-(5-Phospho-D-ribosylaminoformimino)-1-(5-phosphoribosyl)-imidazole-4-carboxamide. Phosphoribosyl-AMP + H2O <=> 5-(5-Phospho-D-ribosylaminoformimino)-1-(5-phosphoribosyl)-imidazole-4-carboxamide (R04037, EC 3.5.4.19). Catalysed by phosphoribosyl-AMP cyclohydrolase: CES85_1203.
4) 5-(5-Phospho-D-ribosylaminoformimino)-1-(5-phosphoribosyl)-imidazole-4-carboxamide <=> N-(5'-Phospho-D-1'-ribulosylformimino)-5-amino-1-(5''-phospho-D-ribosyl)-4-imidazolecarboxamide (R04640, EC 5.3.1.16). Catalysed by phosphoribosylformimino-5-aminoimidazole carboxamide ribotide isomerase: hisA (CES85_2606).
5) N-(5'-Phospho-D-1'-ribulosylformimino)-5-amino-1-(5''-phospho-D-ribosyl)-4-imidazolecarboxamide => D-erythro-1-(Imidazol-4-yl)glycerol 3-phosphate. N-(5'-Phospho-D-1'-ribulosylformimino)-5-amino-1-(5''-phospho-D-ribosyl)-4-imidazolecarboxamide + L-Glutamine <=> D-erythro-1-(Imidazol-4-yl)glycerol 3-phosphate + 1-(5'-Phosphoribosyl)-5-amino-4-imidazolecarboxamide + L-Glutamate (R04558, EC 4.3.2.10). Catalysed by imidazole glycerol-phosphate synthase subunit HisF: hisF (CES85_2607); imidazole glycerol-phosphate synthase subunit HisH: hisH (CES85_2605).
6) D-erythro-1-(Imidazol-4-yl)glycerol 3-phosphate => 3-(Imidazol-4-yl)-2-oxopropyl phosphate. D-erythro-1-(Imidazol-4-yl)glycerol 3-phosphate <=> 3-(Imidazol-4-yl)-2-oxopropyl phosphate + H2O (R03457, EC 4.2.1.19). Catalysed by imidazoleglycerol-phosphate dehydratase: CES85_2603.
7) 3-(Imidazol-4-yl)-2-oxopropyl phosphate <=> L-Histidinol phosphate. L-Histidinol phosphate + 2-Oxoglutarate <=> 3-(Imidazol-4-yl)-2-oxopropyl phosphate + L-Glutamate (R03243, EC 2.6.1.9). Catalysed by histidinol-phosphate aminotransferase: hisC (CES85_2440), CES85_0670.
8) L-Histidinol phosphate => L-Histidinol. L-Histidinol phosphate + H2O <=> L-Histidinol + Orthophosphate (R03013, EC 3.1.3.15). Catalysed by histidinol-phosphatase: hisN (CES85_5484).
9) L-Histidinol => L-Histidinal. L-Histidinol + NAD+ <=> L-Histidinal + NADH + H+ (R03012, EC 1.1.1.23). Catalysed by histidinol dehydrogenase: hisD (CES85_0275).
10) L-Histidinal => L-Histidine. L-Histidinal + H2O + NAD+ <=> L-Histidine + NADH + H+ (R01163, EC 1.1.1.23). Catalysed by histidinol dehydrogenase: hisD.

Reaction sequence 2
1) L-Histidine => Urocanate. L-Histidine <=> Urocanate + Ammonia (R01168, EC 4.3.1.3). Catalysed by histidine ammonia-lyase: CES85_2798, hutH (CES85_1876).
2) Urocanate => 4-Imidazolone-5-propanoate. 4-Imidazolone-5-propanoate <=> Urocanate + H2O (R02914, EC 4.2.1.49). Catalysed by urocanate hydratase: CES85_2802, CES85_1878.
3) 4-Imidazolone-5-propanoate => N-Formimino-L-glutamate. 4-Imidazolone-5-propanoate + H2O <=> N-Formimino-L-glutamate (R02288, EC 3.5.2.7). Catalysed by imidazolonepropionase: hutI (CES85_1875).
4) N-Formimino-L-glutamate => N-Formyl-L-glutamate. N-Formimino-L-glutamate + H2O <=> N-Formyl-L-glutamate + Ammonia (R02286, EC 3.5.3.13). Catalysed by formimidoylglutamate deiminase: hutF (CES85_1874).
5) N-Formyl-L-glutamate => L-Glutamate. N-Formyl-L-glutamate + H2O <=> Formate + L-Glutamate (R00525, EC 3.5.1.68). Catalysed by N-formylglutamate deformylase: hutG (CES85_1877).

Further reactions
* Imidazole-4-acetaldehyde => Imidazole-4-acetate. Imidazole-4-acetaldehyde + NAD+ + H2O <=> Imidazole-4-acetate + NADH + H+ (R04065, EC 1.2.1.3). Catalysed by aldehyde dehydrogenase (NAD+): CES85_3540, CES85_0841, CES85_5003, CES85_4130, CES85_4353, CES85_3100, CES85_5699, CES85_2763.

Name of this pathway: Histidine metabolism - Ochrobactrum quorumnocens
KEGG pathway och00340
Class: Metabolism > Amino acid metabolism

Modules complete in this genome
* Histidine biosynthesis, PRPP => histidine (M00026)
* Histidine degradation, histidine => N-formiminoglutamate => glutamate (M00045)
